Organism: Vanilla planifolia
Source: MapMan bin assignment (PLAZA 5.0)

Genes assigned to this bin (2):
- HPP92_020471
- HPP92_026162

MapMan bin: RNA processing > messenger ribonucleoparticle (mRNP) export > TREX/THO mRNP trafficking complex > THO subcomplex > component THOC3/Tex1
Identifier: 16.10.1.1.3
Parent bin: RNA processing > messenger ribonucleoparticle (mRNP) export > TREX/THO mRNP trafficking complex > THO subcomplex
